# DNA > synthesis/chromatin structure;RNA > regulation of transcription > chromatin remodeling factors

Organism: Chlamydomonas reinhardtii
Source: MapMan bin assignment (MapMan 3, JGI v5.5)

Genes assigned to this bin (8):
- CHLRE_03g162701v5 (uncharacterized protein)
- CHLRE_02g087633v5 (uncharacterized protein)
- CHLRE_12g508150v5 (uncharacterized protein)
- CHLRE_12g537671v5 (uncharacterized protein)
- CHLRE_03g162150v5 (uncharacterized protein)
- CHLRE_03g179300v5 (uncharacterized protein)
- CHLRE_09g390000v5 (uncharacterized protein)
- CHLRE_02g143800v5 (uncharacterized protein)

Parent bin: DNA > synthesis/chromatin structure;RNA > regulation of transcription
